A KEGG organism pathway
Organism: Wenzhouxiangella marina (Prokaryotes > Bacteria > other Gammaproteobacteria > Wenzhouxiangella)
Genes are placed on KEGG's reference pathway by orthology. The organism may not use every step.
Only part of this genome's gene assignments is listed here.

[Reactions]
D-Glucose 1-phosphate => UDP-glucose. UTP + D-Glucose 1-phosphate <=> Diphosphate + UDP-glucose (R00289, EC 2.7.7.9). Catalysed by UTP--glucose-1-phosphate uridylyltransferase: WM2015_523.
D-Ribulose 5-phosphate <=> D-Xylulose 5-phosphate (R01529, EC 5.1.3.1). Catalysed by ribulose-phosphate 3-epimerase: WM2015_651.

The pathway described above: Pentose and glucuronate interconversions - Wenzhouxiangella marina
KEGG pathway wma00040
Class: Metabolism > Carbohydrate metabolism
